# Pantothenate and CoA biosynthesis - Geobacillus lituanicus
KEGG pathway gli00770
Organism: Geobacillus lituanicus (Prokaryotes > Bacteria > Bacilli > Geobacillus)
Genes are placed on KEGG's reference pathway by orthology. The organism may not use every step.
Class: Metabolism > Metabolism of cofactors and vitamins

Pantothenate biosynthesis, valine/L-aspartate => pantothenate (module M00119, complete in this genome):
1) L-Valine <=> 3-Methyl-2-oxobutanoic acid. L-Valine + 2-Oxoglutarate <=> 3-Methyl-2-oxobutanoic acid + L-Glutamate (R01214, EC 2.6.1.42). Catalysed by branched-chain amino acid aminotransferase: GLN3_06165.
2) 3-Methyl-2-oxobutanoic acid => 2-Dehydropantoate. 5,10-Methylenetetrahydrofolate + 3-Methyl-2-oxobutanoic acid + H2O <=> Tetrahydrofolate + 2-Dehydropantoate (R01226, EC 2.1.2.11). Catalysed by 3-methyl-2-oxobutanoate hydroxymethyltransferase: GLN3_03815.
3) 2-Dehydropantoate <=> (R)-Pantoate. (R)-Pantoate + NADP+ <=> 2-Dehydropantoate + NADPH + H+ (R02472, EC 1.1.1.169). Catalysed by 2-dehydropantoate 2-reductase: GLN3_15880.
4) New starting compound: L-Aspartate => beta-Alanine. L-Aspartate <=> beta-Alanine + CO2 (R00489, EC 4.1.1.11). Catalysed by aspartate 1-decarboxylase: GLN3_03805.
5) (R)-Pantoate + beta-Alanine => Pantothenate. ATP + (R)-Pantoate + beta-Alanine <=> AMP + Diphosphate + Pantothenate (R02473, EC 6.3.2.1). Catalysed by pantoate--beta-alanine ligase: GLN3_03810.

Coenzyme A biosynthesis, pantothenate => CoA (module M00120, complete in this genome):
1) Pantothenate => D-4'-Phosphopantothenate. ATP + Pantothenate <=> ADP + D-4'-Phosphopantothenate (R03018, EC 2.7.1.33). Catalysed by type III pantothenate kinase: GLN3_10555.
2) D-4'-Phosphopantothenate => (R)-4'-Phosphopantothenoyl-L-cysteine. CTP + D-4'-Phosphopantothenate + L-Cysteine <=> CMP + Diphosphate + (R)-4'-Phosphopantothenoyl-L-cysteine (R04231, EC 6.3.2.5). Catalysed by phosphopantothenoylcysteine decarboxylase / phosphopantothenate---cysteine ligase: GLN3_16120.
3) (R)-4'-Phosphopantothenoyl-L-cysteine => Pantetheine 4'-phosphate. (R)-4'-Phosphopantothenoyl-L-cysteine <=> Pantetheine 4'-phosphate + CO2 (R03269, EC 4.1.1.36). Catalysed by phosphopantothenoylcysteine decarboxylase / phosphopantothenate---cysteine ligase: GLN3_16120.
4) Pantetheine 4'-phosphate <=> Dephospho-CoA. ATP + Pantetheine 4'-phosphate <=> Diphosphate + Dephospho-CoA (R03035, EC 2.7.7.3). Catalysed by pantetheine-phosphate adenylyltransferase: GLN3_15840.
5) Dephospho-CoA => CoA. ATP + Dephospho-CoA <=> ADP + CoA (R00130, EC 2.7.1.24). Catalysed by dephospho-CoA kinase: GLN3_06470.

Further reactions:
3-Aminopropanal => beta-Alanine. 3-Aminopropanal + NAD+ + H2O <=> beta-Alanine + NADH + H+ (R00904, EC 1.2.1.3). Catalysed by aldehyde dehydrogenase (NAD+): GLN3_03115.
CoA + Apo-[acyl-carrier protein] => Acyl-carrier protein + Adenosine 3',5'-bisphosphate. CoA + Apo-[acyl-carrier protein] <=> Adenosine 3',5'-bisphosphate + Acyl-carrier protein (R01625, EC 2.7.8.7). Catalysed by holo-[acyl-carrier protein] synthase: GLN3_11510.
Pyruvate => (S)-2-Acetolactate. (S)-2-Acetolactate + CO2 <=> 2 Pyruvate (R00226, EC 2.2.1.6). Catalysed by acetolactate synthase I/II/III large subunit: GLN3_06160, GLN3_12350; acetolactate synthase I/III small subunit: GLN3_06155.
(S)-2-Acetolactate => (R)-2,3-Dihydroxy-3-methylbutanoate. (R)-2,3-Dihydroxy-3-methylbutanoate + NADP+ <=> (S)-2-Acetolactate + NADPH + H+ (R04439, EC 1.1.1.86). Catalysed by ketol-acid reductoisomerase: GLN3_06150.
(R)-2,3-Dihydroxy-3-methylbutanoate => 3-Methyl-2-oxobutanoic acid. (R)-2,3-Dihydroxy-3-methylbutanoate <=> 3-Methyl-2-oxobutanoic acid + H2O (R04441, EC 4.2.1.9). Catalysed by dihydroxy-acid dehydratase: GLN3_03160.
Pantetheine => Pantetheine 4'-phosphate. ATP + Pantetheine <=> ADP + Pantetheine 4'-phosphate (R02971, EC 2.7.1.33). Catalysed by type III pantothenate kinase: GLN3_10555.
N-((R)-Pantothenoyl)-L-cysteine => (R)-4'-Phosphopantothenoyl-L-cysteine. ATP + N-((R)-Pantothenoyl)-L-cysteine <=> ADP + (R)-4'-Phosphopantothenoyl-L-cysteine (R04391, EC 2.7.1.33). Catalysed by type III pantothenate kinase: GLN3_10555.

Compounds on the reference map, across all species:
CoA; Pyruvate; L-Aspartate; Adenosine 3',5'-bisphosphate; L-Cysteine; beta-Alanine; Uracil; 3-Methyl-2-oxobutanoic acid; L-Valine; Acyl-carrier protein; 5,6-Dihydrouracil; (R)-Pantoate; Spermine; Pantetheine; Pantothenate; Dephospho-CoA; 2-Dehydropantoate; (R)-4-Dehydropantoate; (R)-3,3-Dimethylmalate; Pantetheine 4'-phosphate; 3-Ureidopropionate; D-4'-Phosphopantothenate; Apo-[acyl-carrier protein]; N-((R)-Pantothenoyl)-L-cysteine; (R)-2,3-Dihydroxy-3-methylbutanoate; (R)-4'-Phosphopantothenoyl-L-cysteine; 3-Aminopropanal; Pantothenol; (S)-2-Acetolactate; (R)-4-Phosphopantoate

Modules complete in this genome:
Valine/isoleucine biosynthesis, pyruvate => valine / 2-oxobutanoate => isoleucine (M00019)
Pantothenate biosynthesis, valine/L-aspartate => pantothenate (M00119)
Coenzyme A biosynthesis, pantothenate => CoA (M00120)

Related pathways:
Glycolysis / Gluconeogenesis; Pyrimidine metabolism; Alanine, aspartate and glutamate metabolism; Cysteine and methionine metabolism; Arginine and proline metabolism; beta-Alanine metabolism; Propanoate metabolism
